Response to Aluminum stress

Organism: Eragrostis tef
Source: Plant Reactome R-ETE-9639136; GO: response to aluminum ion (GO:0010044)

Inferred computationally, by protein orthology, from the curated rice pathway; names of forms and residue numbers follow that pathway's proteins.

Parent pathway: Response to heavy metals

Steps (the source gives no order; links and order are inferred where one step's product is used by another):

Step 1: Influx of Al3+
Al3+ [extracellular region] => Al3+ [cytosol]
Enzyme or catalyst: Homologues of Nrat1 [plasma membrane], aluminum ion transmembrane transporter activity
Where:
  Al3+ = aluminium(3+)
  Homologues of Nrat1 = any of Et_1B_012701, Et_1A_007906
Followed by: step 2

Step 2: Sequesteration of Al
Al3+ [cytosol] => Al3+ [plant-type vacuole lumen]
Enzyme or catalyst: Homologues of ALS1 [plant-type vacuole membrane], ABC-type transporter activity
Where:
  Homologues of ALS1 = any of Et_4A_033835, Et_4B_037990

Step 3: Efflux of UDP-Glucose
UDP-Glc [cytosol] => UDP-Glc [extracellular region]
Enzyme or catalyst: STAR1:STAR2 [plasma membrane], UDP-glucose transmembrane transporter activity
Where:
  UDP-Glc = UDP-alpha-D-glucose(2-)
  STAR1:STAR2 = complex of Homologues of STAR1, Homologues of STAR2
  Homologues of STAR1 = any of Et_2A_017381, Et_2B_021377
  Homologues of STAR2 = any of Et_9A_061576, Et_9B_064230

Step 4: Influx of Mg++
Mg2+ [extracellular region] => Mg2+ [cytosol]
Enzyme or catalyst: Homologues of MGT1 [plasma membrane], magnesium ion transmembrane transporter activity
Where:
  Homologues of MGT1 = any of Et_3A_025528, Et_3B_029872

Step 5: Efflux of citrate
CIT [cytosol] => CIT [extracellular region]
Enzyme or catalyst: Homologues of FRDL2 [plasma membrane], citrate transmembrane transporter activity
Where:
  CIT = citrate(3-)
  Homologues of FRDL2 = any of Et_1A_006372, Et_1B_011254

Members (12): Et_1A_006372, Et_1A_007906, Et_1B_011254, Et_1B_012701, Et_2A_017381, Et_2B_021377, Et_3A_025528, Et_3B_029872, Et_4A_033835, Et_4B_037990, Et_9A_061576, Et_9B_064230